Pathway: Fatty acid degradation - Mycobacterium leprae TN
KEGG pathway mle00071
Organism: Mycobacterium leprae TN (Prokaryotes > Bacteria > Actinomycetota > Mycobacterium)
Genes are placed on KEGG's reference pathway by orthology. The organism may not use every step.
Class: Metabolism > Lipid metabolism

[beta-Oxidation (module M00087, partly present)]
Step 1: Palmitoyl-CoA => trans-Hexadec-2-enoyl-CoA. Palmitoyl-CoA + FAD <=> trans-Hexadec-2-enoyl-CoA + FADH2 (R01279, EC 1.3.8.7). Catalysed by acyl-CoA dehydrogenase: fadE23 (ML0660).
Step 2: trans-Hexadec-2-enoyl-CoA <=> (S)-3-Hydroxyhexadecanoyl-CoA. (S)-3-Hydroxyhexadecanoyl-CoA <=> trans-Hexadec-2-enoyl-CoA + H2O (R04738, EC 4.2.1.17). Catalysed by enoyl-CoA hydratase: ML2402, ML1241, ML1724; 3-hydroxyacyl-CoA dehydrogenase / enoyl-CoA hydratase / 3-hydroxybutyryl-CoA epimerase: fadB (ML2161).
Step 3: (S)-3-Hydroxyhexadecanoyl-CoA <=> 3-Oxopalmitoyl-CoA. (S)-3-Hydroxyhexadecanoyl-CoA + NAD+ <=> 3-Oxopalmitoyl-CoA + NADH + H+ (R04737, EC 1.1.1.35). Catalysed by 3-hydroxyacyl-CoA dehydrogenase / enoyl-CoA hydratase / 3-hydroxybutyryl-CoA epimerase: fadB.
Step 4: 3-Oxopalmitoyl-CoA <=> Tetradecanoyl-CoA + Acetyl-CoA. Reaction R03991. No gene is listed for this step.
Step 5: Tetradecanoyl-CoA => trans-Tetradec-2-enoyl-CoA. Tetradecanoyl-CoA + FAD <=> trans-Tetradec-2-enoyl-CoA + FADH2 (R03990, EC 1.3.8.7). Catalysed by acyl-CoA dehydrogenase: fadE23.
Step 6: trans-Tetradec-2-enoyl-CoA <=> (S)-3-Hydroxytetradecanoyl-CoA. (S)-3-Hydroxytetradecanoyl-CoA <=> trans-Tetradec-2-enoyl-CoA + H2O (R04740, EC 4.2.1.17). Catalysed by enoyl-CoA hydratase: ML2402, ML1241, ML1724; 3-hydroxyacyl-CoA dehydrogenase / enoyl-CoA hydratase / 3-hydroxybutyryl-CoA epimerase: fadB.
Step 7: (S)-3-Hydroxytetradecanoyl-CoA <=> 3-Oxotetradecanoyl-CoA. (S)-3-Hydroxytetradecanoyl-CoA + NAD+ <=> 3-Oxotetradecanoyl-CoA + NADH (R04739, EC 1.1.1.35). Catalysed by 3-hydroxyacyl-CoA dehydrogenase / enoyl-CoA hydratase / 3-hydroxybutyryl-CoA epimerase: fadB.
Step 8: 3-Oxotetradecanoyl-CoA <=> Lauroyl-CoA + Acetyl-CoA. Reaction R03858. No gene is listed for this step.
Step 9: Lauroyl-CoA => 2-trans-Dodecenoyl-CoA. Lauroyl-CoA + FAD <=> 2-trans-Dodecenoyl-CoA + FADH2 (R03857, EC 1.3.8.7). Catalysed by acyl-CoA dehydrogenase: fadE23.
Step 10: 2-trans-Dodecenoyl-CoA <=> (S)-3-Hydroxydodecanoyl-CoA. (S)-3-Hydroxydodecanoyl-CoA <=> 2-trans-Dodecenoyl-CoA + H2O (R04170, EC 4.2.1.17). Catalysed by enoyl-CoA hydratase: ML2402, ML1241, ML1724; 3-hydroxyacyl-CoA dehydrogenase / enoyl-CoA hydratase / 3-hydroxybutyryl-CoA epimerase: fadB.
Step 11: (S)-3-Hydroxydodecanoyl-CoA <=> 3-Oxododecanoyl-CoA. (S)-3-Hydroxydodecanoyl-CoA + NAD+ <=> 3-Oxododecanoyl-CoA + NADH + H+ (R04741, EC 1.1.1.35). Catalysed by 3-hydroxyacyl-CoA dehydrogenase / enoyl-CoA hydratase / 3-hydroxybutyryl-CoA epimerase: fadB.
Step 12: 3-Oxododecanoyl-CoA <=> Decanoyl-CoA + Acetyl-CoA. Reaction R04742. No gene is listed for this step.
Step 13: Decanoyl-CoA => trans-Dec-2-enoyl-CoA. Decanoyl-CoA + FAD <=> trans-Dec-2-enoyl-CoA + FADH2 (R04754, EC 1.3.8.7). Catalysed by acyl-CoA dehydrogenase: fadE23.
Step 14: trans-Dec-2-enoyl-CoA <=> (S)-Hydroxydecanoyl-CoA. (S)-Hydroxydecanoyl-CoA <=> trans-Dec-2-enoyl-CoA + H2O (R04744, EC 4.2.1.17). Catalysed by enoyl-CoA hydratase: ML2402, ML1241, ML1724; 3-hydroxyacyl-CoA dehydrogenase / enoyl-CoA hydratase / 3-hydroxybutyryl-CoA epimerase: fadB.
Step 15: (S)-Hydroxydecanoyl-CoA <=> 3-Oxodecanoyl-CoA. Reaction R04743. No gene is listed for this step.
Step 16: 3-Oxodecanoyl-CoA <=> Octanoyl-CoA + Acetyl-CoA. Reaction R03778. No gene is listed for this step.
Step 17: Octanoyl-CoA => trans-Oct-2-enoyl-CoA. Octanoyl-CoA + FAD <=> trans-Oct-2-enoyl-CoA + FADH2 (R03777, EC 1.3.8.7). Catalysed by acyl-CoA dehydrogenase: fadE23.
Step 18: trans-Oct-2-enoyl-CoA <=> (S)-3-Hydroxyoctanoyl-CoA. (S)-3-Hydroxyoctanoyl-CoA <=> trans-Oct-2-enoyl-CoA + H2O (R04746, EC 4.2.1.17). Catalysed by enoyl-CoA hydratase: ML2402, ML1241, ML1724; 3-hydroxyacyl-CoA dehydrogenase / enoyl-CoA hydratase / 3-hydroxybutyryl-CoA epimerase: fadB.
Step 19: (S)-3-Hydroxyoctanoyl-CoA <=> 3-Oxooctanoyl-CoA. (S)-3-Hydroxyoctanoyl-CoA + NAD+ <=> 3-Oxooctanoyl-CoA + NADH + H+ (R04745, EC 1.1.1.35). Catalysed by 3-hydroxyacyl-CoA dehydrogenase / enoyl-CoA hydratase / 3-hydroxybutyryl-CoA epimerase: fadB.
Step 20: 3-Oxooctanoyl-CoA <=> Hexanoyl-CoA + Acetyl-CoA. Reaction R04747. No gene is listed for this step.
Step 21: Hexanoyl-CoA => trans-Hex-2-enoyl-CoA. Hexanoyl-CoA + FAD <=> trans-Hex-2-enoyl-CoA + FADH2 (R04751, EC 1.3.8.7). Catalysed by acyl-CoA dehydrogenase: fadE23.
Step 22: trans-Hex-2-enoyl-CoA <=> (S)-Hydroxyhexanoyl-CoA. (S)-Hydroxyhexanoyl-CoA <=> trans-Hex-2-enoyl-CoA + H2O (R04749, EC 4.2.1.17). Catalysed by enoyl-CoA hydratase: ML2402, ML1241, ML1724; 3-hydroxyacyl-CoA dehydrogenase / enoyl-CoA hydratase / 3-hydroxybutyryl-CoA epimerase: fadB.
Step 23: (S)-Hydroxyhexanoyl-CoA <=> 3-Oxohexanoyl-CoA. (S)-Hydroxyhexanoyl-CoA + NAD+ <=> 3-Oxohexanoyl-CoA + NADH + H+ (R04748, EC 1.1.1.35). Catalysed by 3-hydroxyacyl-CoA dehydrogenase / enoyl-CoA hydratase / 3-hydroxybutyryl-CoA epimerase: fadB.
Step 24: 3-Oxohexanoyl-CoA <=> Butanoyl-CoA + Acetyl-CoA. Acetyl-CoA + Butanoyl-CoA <=> CoA + 3-Oxohexanoyl-CoA (R01177, EC 2.3.1.9). Catalysed by acetyl-CoA C-acetyltransferase: fadA4 (ML1158), fadA (ML2162), fadA2 (ML2564).
Step 25: Butanoyl-CoA => Crotonoyl-CoA. Butanoyl-CoA + FAD <=> FADH2 + Crotonoyl-CoA (R01175, EC 1.3.8.7). Catalysed by acyl-CoA dehydrogenase: fadE23.
Step 26: Crotonoyl-CoA <=> (S)-3-Hydroxybutanoyl-CoA. (S)-3-Hydroxybutanoyl-CoA <=> Crotonoyl-CoA + H2O (R03026, EC 4.2.1.17). Catalysed by enoyl-CoA hydratase: ML2402, ML1241, ML1724; 3-hydroxyacyl-CoA dehydrogenase / enoyl-CoA hydratase / 3-hydroxybutyryl-CoA epimerase: fadB.
Step 27: (S)-3-Hydroxybutanoyl-CoA <=> Acetoacetyl-CoA. (S)-3-Hydroxybutanoyl-CoA + NAD+ <=> Acetoacetyl-CoA + NADH + H+ (R01975, EC 1.1.1.35). Catalysed by 3-hydroxyacyl-CoA dehydrogenase / enoyl-CoA hydratase / 3-hydroxybutyryl-CoA epimerase: fadB.
Step 28: Acetoacetyl-CoA <=> Acetyl-CoA. 2 Acetyl-CoA <=> CoA + Acetoacetyl-CoA (R00238, EC 2.3.1.9). Catalysed by acetyl-CoA C-acetyltransferase: fadA4, fadA, fadA2.

[Further reactions]
- Hexadecanoic acid <=> Palmitoyl-CoA. ATP + Hexadecanoic acid + CoA <=> AMP + Palmitoyl-CoA + Diphosphate (R01280, EC 6.2.1.3). Catalysed by long-chain-fatty-acid---CoA ligase: ML0887.
- (S)-3-Hydroxybutanoyl-CoA <=> (R)-3-Hydroxybutanoyl-CoA (R03276, EC 5.1.2.3). Catalysed by 3-hydroxyacyl-CoA dehydrogenase / enoyl-CoA hydratase / 3-hydroxybutyryl-CoA epimerase: fadB.
- Primary alcohol <=> Aldehyde. Primary alcohol + NAD+ <=> Aldehyde + NADH + H+ (R00623, EC 1.1.1.1). Catalysed by alcohol dehydrogenase, propanol-preferring: ML2053.
- Aldehyde <=> Fatty acid. Aldehyde + NAD+ + H2O <=> Fatty acid + NADH + H+ (R00631, EC 1.2.1.3). Catalysed by aldehyde dehydrogenase (NAD+): ML2639.

[Compounds on the reference map, across all species]
CoA; Acetyl-CoA; Aldehyde; Butanoyl-CoA; Palmitoyl-CoA; Fatty acid; Primary alcohol; Acyl-carrier protein; Hexadecanoic acid; Acetoacetyl-CoA; Reduced rubredoxin; Oxidized rubredoxin; Glutarate; Hexadecanal; Glutaryl-CoA; Long-chain fatty acid; 1-Hexadecanol; Crotonoyl-CoA; (S)-3-Hydroxybutanoyl-CoA; Alkane; Lauroyl-CoA; Octanoyl-CoA; Tetradecanoyl-CoA; L-Palmitoylcarnitine; 2-trans-Dodecenoyl-CoA; omega-Hydroxy fatty acid; (R)-3-Hydroxybutanoyl-CoA; alpha-Hydroxy fatty acid; (S)-3-Hydroxyhexadecanoyl-CoA; 3-Oxopalmitoyl-CoA; (S)-3-Hydroxytetradecanoyl-CoA; 3-Oxotetradecanoyl-CoA; (S)-3-Hydroxydodecanoyl-CoA; 3-Oxododecanoyl-CoA; (S)-Hydroxydecanoyl-CoA; 3-Oxodecanoyl-CoA; (S)-3-Hydroxyoctanoyl-CoA; 3-Oxooctanoyl-CoA; (S)-Hydroxyhexanoyl-CoA; 3-Oxohexanoyl-CoA; Hexanoyl-CoA; trans-Hex-2-enoyl-CoA; trans-Hexadec-2-enoyl-CoA; trans-Tetradec-2-enoyl-CoA; Decanoyl-CoA; trans-Dec-2-enoyl-CoA; trans-Oct-2-enoyl-CoA; trans,cis-Lauro-2,6-dienoyl-CoA; cis,cis-3,6-Dodecadienoyl-CoA; Long-chain acyl-[acyl-carrier protein]

[Modules complete in this genome]
- beta-Oxidation, acyl-CoA synthesis (M00086)

[Related pathways]
- Citrate cycle (TCA cycle); Fatty acid biosynthesis; Glycerolipid metabolism; Glyoxylate and dicarboxylate metabolism; Butanoate metabolism
